Pyrimidine biosynthesis in Oceanicoccus sagamiensis NBRC 107125

Genome GCF_002117105.1 (Gammaproteobacteria); 9 of 10 orthologous groups present.

- PyrB, Asparta (COG0540; Hte carbamoyltransferase, catalytic subunit): BST96_RS01170 (WP_085756928.1, 337 aa)
- PyrC, Dihydroorotase (COG0418; EC 3.5.2.3): BST96_RS10780 (WP_085758713.1, 347 aa)
- PyrD, Dihydroorotate dehydrogenase (COG0167; EC 1.3.5.2): BST96_RS19900 (WP_085760368.1, 544 aa)
- PyrE, Orotate phosphoribosyltransferase (COG0461; EC 2.4.2.10): BST96_RS08560 (WP_085758301.1, 213 aa)
- PyrF, Orotidine-5'-phosphate decarboxylase (COG0284; EC 4.1.1.23): BST96_RS01565 (WP_085756996.1, 231 aa)
- Adk, Adenylate kinase (COG0563; EC 2.7.4.3): BST96_RS01410 (WP_085756968.1, 161 aa), BST96_RS15295 (WP_085759538.1, 215 aa)
- PyrH, Uridylate kinase (COG0528; EC 2.7.4.22): BST96_RS13195 (WP_085759155.1, 241 aa)
- Ndk, Nucleoside diphosphate kinase (COG0105; EC 2.7.4.6): BST96_RS19205 (WP_085760239.1, 142 aa)
- PyrG, CTP synthase (UTP-ammonia lyase) (COG0504; EC 6.3.4.2): BST96_RS00670 (WP_085756842.1, 541 aa)
Not found in this genome: AllB (COG0044)
